Organism: Capsella grandiflora
Source: PlantRegMap
Method: promoter motif matches that lie in conserved elements or pass the FunTFBS conservation filter

Targets with a functional binding site (FunTFBS) (31):
Cagra.0050s0006, Cagra.0154s0017, Cagra.0263s0019, Cagra.0316s0072, Cagra.0342s0005, Cagra.0690s0004, Cagra.0882s0001, Cagra.0995s0004, Cagra.1036s0068, Cagra.1365s0097, Cagra.1383s0026, Cagra.1443s0007, Cagra.1561s0021, Cagra.1618s0005, Cagra.1629s0057, Cagra.1629s0058, Cagra.1696s0057, Cagra.1961s0087, Cagra.2238s0064, Cagra.2240s0032, Cagra.2761s0002, Cagra.2849s0001, Cagra.2849s0008, Cagra.2925s0008, Cagra.4031s0030,
Cagra.4137s0027, Cagra.4169s0014, Cagra.4306s0020, Cagra.6160s0007, Cagra.6845s0016, Cagra.8563s0002

Targets with a motif in a conserved element (125):
Cagra.1561s0061, Cagra.1255s0005, Cagra.0380s0033, Cagra.1642s0100, Cagra.1725s0008, Cagra.4190s0014, Cagra.9415s0001, Cagra.0891s0061, Cagra.0239s0027, Cagra.15036s0036, Cagra.0133s0089, Cagra.1670s0002, Cagra.0578s0077, Cagra.4190s0017, Cagra.0216s0042, Cagra.1508s0074, Cagra.3823s0025, Cagra.0434s0044, Cagra.0133s0115, Cagra.2236s0018, Cagra.2961s0032, Cagra.2238s0015, Cagra.2252s0021, Cagra.0410s0001, Cagra.15036s0012,
Cagra.0026s0078, Cagra.6594s0008, Cagra.0133s0028, Cagra.2238s0025, Cagra.1986s0002, Cagra.0686s0034, Cagra.25155s0004, Cagra.6197s0020, Cagra.1671s0236, Cagra.1671s0247, Cagra.1681s0011, Cagra.3467s0022, Cagra.6160s0034, Cagra.0316s0075, Cagra.2471s0053, Cagra.1365s0035, Cagra.1725s0021, Cagra.3501s0016, Cagra.1194s0007, Cagra.2629s0005, Cagra.1968s0091, Cagra.0926s0036, Cagra.1681s0012, Cagra.0926s0114, Cagra.3356s0004,
Cagra.1150s0032, Cagra.1158s0006, Cagra.6211s0003, Cagra.3501s0022, Cagra.3166s0022, Cagra.0301s0070, Cagra.6952s0002, Cagra.1517s0035, Cagra.1225s0053, Cagra.2098s0055, Cagra.1195s0006, Cagra.0891s0071, Cagra.15322s0002, Cagra.1195s0002, Cagra.3501s0006, Cagra.0775s0003, Cagra.0542s0031, Cagra.10399s0012, Cagra.1681s0009, Cagra.0736s0021, Cagra.0483s0070, Cagra.1226s0003, Cagra.0381s0013, Cagra.0026s0047, Cagra.1508s0073,
Cagra.0909s0010, Cagra.4003s0008, Cagra.1742s0029, Cagra.6845s0018, Cagra.1562s0022, Cagra.1884s0001, Cagra.2281s0034, Cagra.0050s0073, Cagra.0062s0028, Cagra.0551s0047, Cagra.1725s0031, Cagra.6845s0034, Cagra.1372s0022, Cagra.0686s0033, Cagra.0334s0032, Cagra.0542s0051, Cagra.9490s0002, Cagra.3517s0050, Cagra.0026s0035, Cagra.4298s0001, Cagra.3356s0085, Cagra.0133s0116, Cagra.2145s0007, Cagra.9017s0003, Cagra.4845s0002,
Cagra.1561s0045, Cagra.9323s0001, Cagra.1226s0001, Cagra.1796s0009, Cagra.7352s0013, Cagra.0434s0039, Cagra.0007s0086, Cagra.0897s0074, Cagra.0007s0094, Cagra.0891s0062, Cagra.3285s0006, Cagra.3812s0001, Cagra.2236s0019, Cagra.9616s0004, Cagra.2175s0041, Cagra.0824s0061, Cagra.0551s0038, Cagra.4396s0068, Cagra.0909s0011, Cagra.0876s0006, Cagra.1361s0021, Cagra.1968s0068, Cagra.2097s0028, Cagra.2238s0016, Cagra.2238s0026

Regulon: Cagra.1961s0022 targets
